A KEGG organism pathway
Organism: Flavobacterium ammoniigenes (Prokaryotes > Bacteria > Bacteroidota > Flavobacterium)
The steps and any description are KEGG's general ones. This genome's genes are matched to them by orthology.

[Reactions]
  Daidzin => Daidzein. Daidzin + H2O <=> Daidzein + beta-D-Glucose (R13051, EC 3.2.1.21). Catalysed by beta-glucosidase: GENT5_06290, GENT5_09220.
  Genistin => Genistein. Genistin + H2O <=> Genistein + beta-D-Glucose (R13052, EC 3.2.1.21). Catalysed by beta-glucosidase: GENT5_06290, GENT5_09220.
  Isoquercitrin => Quercetin. Isoquercitrin + H2O <=> Quercetin + beta-D-Glucose (R13065, EC 3.2.1.21). Catalysed by beta-glucosidase: GENT5_06290, GENT5_09220.
  Naringenin 7-O-beta-D-glucoside => Naringenin. Naringenin 7-O-beta-D-glucoside + H2O <=> Naringenin + beta-D-Glucose (R13081, EC 3.2.1.21). Catalysed by beta-glucosidase: GENT5_06290, GENT5_09220.

The pathway described above: Degradation of flavonoids - Flavobacterium ammoniigenes
KEGG pathway fan00946
Class: Metabolism > Biosynthesis of other secondary metabolites
